# One carbon pool by folate - Candidatus Chazhemtobacterium aquaticus
KEGG pathway caqa00670
Organism: Candidatus Chazhemtobacterium aquaticus (Prokaryotes > Bacteria > Bacteria incertae sedis > Chazhemtobacterium)
The steps and any description are KEGG's general ones. This genome's genes are matched to them by orthology.
Only part of this genome's gene assignments is listed here.
Class: Metabolism > Metabolism of cofactors and vitamins

[Reactions]
- 5,10-Methylenetetrahydrofolate <=> Tetrahydrofolate. 5,10-Methylenetetrahydrofolate + dUMP + NADPH + H+ <=> Tetrahydrofolate + dTMP + NADP+ (R06613, EC 2.1.1.148). Catalysed by thymidylate synthase (FAD): MICH65_0771.
